EMBL GEMs Paenibacillus glucanolyticus 5162: Transport, Outer Membrane
Organism: Paenibacillus glucanolyticus 5162
10 reactions and 2 genes.
The model file names no subsystems; reactions are grouped by the subsystem or pathway that their identifiers have in BiGG, VMH, KEGG or MetaCyc, so a group may be only a fragment of its pathway.

- 3-Methylbutanoic acid [extracellular space] <=> 3-Methylbutanoic acid [periplasm]. 3-methylbutanoic acid transport via diffusion (extracellular to periplasm), encoded by WP_006207472.1.
- 3-Oxoadipate [extracellular space] <=> 3-Oxoadipate [periplasm]. 3OXOADPt LPAREN ex RPAREN, no gene assigned.
- 4-Hydroxybenzoate [extracellular space] <=> 4-Hydroxybenzoate [periplasm]. 4-Hydroxybenzoate transport (extracellular), encoded by WP_006207472.1.
- Benzoate [extracellular space] <=> Benzoate [periplasm]. Benzoate transport via diffusion (extracellular to periplasm), encoded by WP_006207472.1.
- Chromate [extracellular space] <=> Chromate [periplasm]. Cromate transport via diffusion (extracellular to periplasm), encoded by WP_006207472.1.
- Guanine [extracellular space] <=> Guanine [periplasm]. Guanine transport via diffusion (extracellular to periplasm), encoded by WP_006207472.1.
- 4-Hydroxyphenylacetate [extracellular space] <=> 4-Hydroxyphenylacetate [periplasm]. 4-hydroxyphenylacetate transport via diffusion (extracellular to periplasm), encoded by WP_036640112.1.
- Oxalate [extracellular space] <=> Oxalate [periplasm]. Oxalate:Formate antiporter (extracellular to periplasm), encoded by WP_006207472.1.
- H+ [periplasm] + Salmochelin-S4-Fe-III [extracellular space] => H+ [cytosol] + Salmochelin-S4-Fe-III [periplasm]. Salmochelin S4 Fe III transport via ton system extracellular, no gene assigned.
- Toluene [extracellular space] <=> Toluene [periplasm]. Toluene  outer membrane porin transport, encoded by WP_006207472.1.